A KEGG organism pathway
Organism: Pelagibacterium nitratireducens (Prokaryotes > Bacteria > Alphaproteobacteria > Pelagibacterium)
Projected from a reference pathway through KEGG orthologs, so not all of it need apply to this organism.
Only part of this genome's gene assignments is listed here.

Reaction sequence 1 (genes listed for only part of it):
1. L-Aspartate => 4-Phospho-L-aspartate. Reaction R00480.
2. 4-Phospho-L-aspartate => L-Aspartate 4-semialdehyde. Reaction R02291.
3. L-Aspartate 4-semialdehyde => (2S,4S)-4-Hydroxy-2,3,4,5-tetrahydrodipicolinate. L-Aspartate 4-semialdehyde + Pyruvate <=> (2S,4S)-4-Hydroxy-2,3,4,5-tetrahydrodipicolinate + H2O (R10147, EC 4.3.3.7). Catalysed by 4-hydroxy-tetrahydrodipicolinate synthase: dapA (V6617_11430).
4. (2S,4S)-4-Hydroxy-2,3,4,5-tetrahydrodipicolinate => 2,3,4,5-Tetrahydrodipicolinate. 2,3,4,5-Tetrahydrodipicolinate + NAD+ + H2O <=> (2S,4S)-4-Hydroxy-2,3,4,5-tetrahydrodipicolinate + NADH + H+ (R04198, EC 1.17.1.8). Catalysed by 4-hydroxy-tetrahydrodipicolinate reductase: dapB (V6617_00300). Alternatively: 2,3,4,5-Tetrahydrodipicolinate + NADP+ + H2O <=> (2S,4S)-4-Hydroxy-2,3,4,5-tetrahydrodipicolinate + NADPH + H+ (R04199, EC 1.17.1.8). Catalysed by 4-hydroxy-tetrahydrodipicolinate reductase: dapB.
5. 2,3,4,5-Tetrahydrodipicolinate => N-Succinyl-2-L-amino-6-oxoheptanedioate. Succinyl-CoA + 2,3,4,5-Tetrahydrodipicolinate + H2O <=> CoA + N-Succinyl-2-L-amino-6-oxoheptanedioate (R04365, EC 2.3.1.117). Catalysed by 2,3,4,5-tetrahydropyridine-2,6-dicarboxylate N-succinyltransferase: dapD (V6617_16220).
6. N-Succinyl-2-L-amino-6-oxoheptanedioate <=> N-Succinyl-LL-2,6-diaminoheptanedioate. Reaction R04475.
7. N-Succinyl-LL-2,6-diaminoheptanedioate => LL-2,6-Diaminoheptanedioate. N-Succinyl-LL-2,6-diaminoheptanedioate + H2O <=> Succinate + LL-2,6-Diaminoheptanedioate (R02734, EC 3.5.1.18). Catalysed by succinyl-diaminopimelate desuccinylase: dapE (V6617_16225).
8. LL-2,6-Diaminoheptanedioate <=> meso-2,6-Diaminoheptanedioate (R02735, EC 5.1.1.7). Catalysed by diaminopimelate epimerase: dapF (V6617_00650).
9. meso-2,6-Diaminoheptanedioate => L-Lysine. meso-2,6-Diaminoheptanedioate <=> L-Lysine + CO2 (R00451, EC 4.1.1.20). Catalysed by diaminopimelate decarboxylase: lysA (V6617_02920).

Further reactions:
- UDP-N-acetylmuramoyl-L-alanyl-gamma-D-glutamyl-meso-2,6-diaminopimelate => UDP-N-acetylmuramoyl-L-alanyl-D-glutamyl-6-carboxy-L-lysyl-D-alanyl-D-alanine. ATP + UDP-N-acetylmuramoyl-L-alanyl-gamma-D-glutamyl-meso-2,6-diaminopimelate + D-Alanyl-D-alanine <=> ADP + Orthophosphate + UDP-N-acetylmuramoyl-L-alanyl-D-glutamyl-6-carboxy-L-lysyl-D-alanyl-D-alanine (R04617, EC 6.3.2.10). Catalysed by UDP-N-acetylmuramoyl-tripeptide--D-alanyl-D-alanine ligase: murF (V6617_06785).

The pathway described above: Lysine biosynthesis - Pelagibacterium nitratireducens
KEGG pathway pnf00300
Class: Metabolism > Amino acid metabolism

Modules complete in this genome:
- Lysine biosynthesis, succinyl-DAP pathway, aspartate => lysine (M00016)
